AGORA2 Staphylococcus cohnii hu 01: Valine, leucine, and isoleucine metabolism
Organism: Staphylococcus cohnii hu 01
41 reactions and 41 genes.

- (R)-2,3-Dihydroxy-3-methylpentanoate + NADP+ <-> (R)-3-Hydroxy-3-methyl-2-oxopentanoate + H+ + NADPH in the cytosol. (R)-2,3-Dihydroxy-3-methylpentanoate:NADP+ oxidoreductase (EC 1.1.1.86), encoded by (g.213837.CDS.4165 or g.213837.CDS.1131) or (g.213837.CDS.1131 or g.213837.CDS.4165).
- (S)-2-Aceto-2-hydroxybutanoate <-> (R)-3-Hydroxy-3-methyl-2-oxopentanoate in the cytosol. (S)-2-Aceto-2-hydroxybutanoate isomerase (EC 1.1.1.86, 5.4.99.3), encoded by (g.213837.CDS.4165 or g.213837.CDS.1131) or (g.213837.CDS.1131 or g.213837.CDS.4165).
- 2-methylbutanoyl-CoA(4-) + dihydrolipoamide <-> S-(2-Methylbutanoyl)-dihydrolipoamide + CoA in the cytosol. (S)-2-methylbutanoyl-CoA:enzyme N6-(dihydrolipoyl)lysine S-(2-methylbutanoyl)transferase (EC 2.3.1.168), encoded by g.213837.CDS.3559.
- dihydrolipoamide + Isovaleryl-CoA <-> S-(2-Methylbutanoyl)-dihydrolipoamide + CoA in the cytosol. 3-methylbutanoyl-CoA:enzyme N6-(dihydrolipoyl)lysine (EC 2.3.1.168), encoded by g.213837.CDS.3559.
- 2-Methyl-1-hydroxybutyl-TPP + lipoamide <-> S-(2-Methylbutanoyl)-dihydrolipoamide + Thiamine diphosphate in the cytosol. LPAMMBT2 (EC 1.2.4.4), encoded by g.213837.CDS.3702 and g.213837.CDS.3092.
- 3-methyl-2-oxobutanoate + H+ + Thiamine diphosphate -> 2-Methyl-1-hydroxypropyl-TPP + CO2 in the cytosol. Branched-chain alpha-keto acid dehydrogenase, E1 component, beta subunit (EC 1.2.4.4), encoded by g.213837.CDS.3092 and g.213837.CDS.3702.
- 2-Methyl-1-hydroxypropyl-TPP + lipoamide <-> S-(2-Methylpropanoyl)-dihydrolipoamide + Thiamine diphosphate in the cytosol. LPAMMPT (EC 1.2.4.4), encoded by g.213837.CDS.3702 and g.213837.CDS.3092.
- dihydrolipoamide + isobutyryl-CoA(4-) <-> S-(2-Methylpropanoyl)-dihydrolipoamide + CoA in the cytosol. 2-methylpropanoyl-coa[c]:enzyme N6-(dihydrolipoyl)lysine (EC 2.3.1.168), encoded by g.213837.CDS.3559.
- 3-methyl-2-oxopentanoate + H+ + Thiamine diphosphate -> 2-Methyl-1-hydroxybutyl-TPP + CO2 in the cytosol. 3 methyl 2 oxopentanoate decarboxylase (EC 1.2.4.4), encoded by g.213837.CDS.3092 and g.213837.CDS.3702.
- 4-methyl-2-oxopentanoate + H+ + Thiamine diphosphate -> 3-Methyl-1-hydroxybutyl-TPP + CO2 in the cytosol. 4-methyl-2-oxopentanoate decarboxylase (EC 1.2.4.4), encoded by g.213837.CDS.3092 and g.213837.CDS.3702.
- 3-Methyl-1-hydroxybutyl-TPP + lipoamide <-> S-(3-Methylbutanoyl)-dihydrolipoamide + Thiamine diphosphate in the cytosol. LPAMMBT (EC 1.2.4.4), encoded by g.213837.CDS.3702 and g.213837.CDS.3092.
- 2-Oxobutanoate + Hydroxy ethyl Thiamin diphosphate <-> (S)-2-Aceto-2-hydroxybutanoate + Thiamine diphosphate in the cytosol. (S)-2-Aceto-2-hydroxybutanoate pyruvate-lyase (carboxylating) (EC 2.2.1.6), encoded by ((g.213837.CDS.4862 or g.213837.CDS.1460) and g.213837.CDS.4025) or g.213837.CDS.1340.
- H+ + Pyruvate + Thiamine diphosphate -> CO2 + Hydroxy ethyl Thiamin diphosphate in the cytosol. pyruvatethiamin diphosphate acetaldehydetransferase (EC 2.2.1.6), encoded by (g.213837.CDS.3871 or g.213837.CDS.3993) or (g.213837.CDS.4025 and (g.213837.CDS.4862 or g.213837.CDS.1460)) or g.213837.CDS.1340 or g.213837.CDS.1417 or (g.213837.CDS.5524 and g.213837.CDS.5234) or (g.213837.CDS.3871 or g.213837.CDS.3993).
- (S)-2-Acetolactate + Thiamine diphosphate <-> Hydroxy ethyl Thiamin diphosphate + Pyruvate in the cytosol. 2-Acetolactate pyruvate-lyase (carboxylating) (EC 2.2.1.6), encoded by (g.213837.CDS.4025 and (g.213837.CDS.4862 or g.213837.CDS.1460)) or g.213837.CDS.1340 or g.213837.CDS.1417.
- S-Acetyldihydrolipoamide + Thiamine diphosphate -> Hydroxy ethyl Thiamin diphosphate + lipoamide in the cytosol. Lipoamide synthase (EC 1.2.4.1), encoded by g.213837.CDS.5524 and g.213837.CDS.5234.
- (S)-3-Hydroxyisobutyryl-CoA + H2O -> 3-hydroxy-2-methylpropanoate + CoA + H+ in the cytosol. 3-hydroxyisobutyryl-CoA hydrolase (EC 3.1.2.4), encoded by g.213837.CDS.1373 or g.213837.CDS.1373.
- 3-hydroxy-2-methylpropanoate + NAD+ -> 2-methyl-3-oxopropanoate + H+ + NADH in the cytosol. 3 hydroxyisobutyrate dehydrogenase (EC 1.1.1.31), encoded by (g.213837.CDS.3653 or g.213837.CDS.1851) or g.213837.CDS.3700 or (g.213837.CDS.1851 or g.213837.CDS.3653).
- 2-methyl-3-oxopropanoate + CoA + NAD+ -> CO2 + NADH + Propanoyl-CoA in the cytosol. methylmalonate-semialdehyde dehydrogenase (EC 1.2.1.27), encoded by g.213837.CDS.3776.
- 2 2-methylbutanoyl-CoA(4-) + O2 -> 2 2-methylcrotonoyl-CoA(4-) + 2 H2O in the cytosol. (S)-2-methylbutanoyl-CoA:oxygen 2,3-oxidoreductase (EC 1.3.8.1), encoded by g.213837.CDS.4728 or g.213837.CDS.983 or g.213837.CDS.3232 or g.213837.CDS.4607 or g.213837.CDS.472 or g.213837.CDS.3225.
- FAD + Isovaleryl-CoA <-> 3-methylbut-2-enoyl-CoA(4-) + FADH2 in the cytosol. 3-Methylbutanoyl-CoA:(acceptor) 2,3-oxidoreductase (EC 1.3.8.4), encoded by g.213837.CDS.4086.
- 3-methylbut-2-enoyl-CoA(4-) + ATP + Bicarbonate <-> trans-3-methylglutaconyl-CoA(5-) + ADP + H+ + phosphate in the cytosol. Methylcrotonyl-CoA carboxylase (EC 6.4.1.4), encoded by g.213837.CDS.4670 and g.213837.CDS.4891.
- Hydroxymethylglutaryl-CoA <-> trans-3-methylglutaconyl-CoA(5-) + H2O in the cytosol. (S)-3-Hydroxy-3-methylglutaryl-CoA hydro-lyase (EC 4.2.1.18), encoded by g.213837.CDS.4596 or g.213837.CDS.4596.
- 2 isobutyryl-CoA(4-) + O2 -> 2 2-Methylprop-2-enoyl-CoA + 2 H2O in the cytosol. acyl-CoA dehydrogenase (Isobutiryl-CoA) (EC 1.3.8.1), encoded by g.213837.CDS.983 or g.213837.CDS.4728 or g.213837.CDS.4607 or g.213837.CDS.3232 or g.213837.CDS.3225 or g.213837.CDS.472.
- (R)-2,3-Dihydroxy-3-methylbutanoate -> 3-methyl-2-oxobutanoate + H2O in the cytosol. dihydroxy-acid dehydratase (2,3-dihydroxy-3-methylbutanoate) (EC 4.2.1.9), encoded by g.213837.CDS.1493.
- 3-Carboxy-3-hydroxy-4-methylpentanoate + CoA + H+ <-> 3-methyl-2-oxobutanoate + Acetyl-CoA + H2O in the cytosol. 3-methyl-2-oxobutanoate synthase (EC 2.3.3.13, 4.1.3.12), encoded by g.213837.CDS.4257.
- H2O + NAD+ + L-valine <-> 3-methyl-2-oxobutanoate + H+ + NADH + Ammonium in the cytosol. Valine dehydrogenase (NAD+) (EC 1.4.1.23), encoded by g.213837.CDS.3311.
- 2-Oxoglutarate + L-valine <-> 3-methyl-2-oxobutanoate + L-glutamate in the cytosol. Valine Transaminase (EC 2.6.1.42, 2.6.1.6), encoded by g.213837.CDS.4754 or g.213837.CDS.1935.
- 2-Oxoglutarate + L-isoleucine <-> 3-methyl-2-oxopentanoate + L-glutamate in the cytosol. Isoleucine Transaminase (EC 2.6.1.42), encoded by g.213837.CDS.4754 or g.213837.CDS.1935.
- 2-Oxoglutarate + L-leucine <-> 4-methyl-2-oxopentanoate + L-glutamate in the cytosol. Leucine Transaminase (EC 2.6.1.42, 2.6.1.6, 2.6.1.67), encoded by g.213837.CDS.4754 or g.213837.CDS.1935.
- (R)-2,3-Dihydroxy-3-methylpentanoate -> 3-methyl-2-oxopentanoate + H2O in the cytosol. Dihydroxy-acid dehydratase (2,3-dihydroxy-3-methylpentanoate) (EC 4.2.1.9), encoded by g.213837.CDS.1493.
- 3-Carboxy-2-hydroxy-4-methylpentanoate + NAD+ <-> 3-Carboxy-4-methyl-2-oxopentanoate + H+ + NADH in the cytosol. 3-isopropylmalate dehydrogenase (EC 1.1.1.85), encoded by g.213837.CDS.4404 or g.213837.CDS.4404.
- 3-Carboxy-4-methyl-2-oxopentanoate + H+ -> 4-methyl-2-oxopentanoate + CO2 in the cytosol. 2-Oxo-4-methyl-3-carboxypentanoate decarboxylation (EC 1.1.1.85), encoded by g.213837.CDS.4404.
- 3-Carboxy-2-hydroxy-4-methylpentanoate <-> 2-Isopropylmaleate + H2O in the cytosol. 3-isopropylmalate dehydratase (EC 4.2.1.33), encoded by g.213837.CDS.4489 or g.213837.CDS.4133 or (g.213837.CDS.4133 and g.213837.CDS.4489).
- 2-Isopropylmaleate + H2O <-> 3-Carboxy-3-hydroxy-4-methylpentanoate in the cytosol. 2-isopropylmalate hydratase (EC 4.2.1.33), encoded by g.213837.CDS.4489 or g.213837.CDS.4133 or (g.213837.CDS.4133 and g.213837.CDS.4489).
- (R)-2,3-Dihydroxy-3-methylbutanoate + NADP+ <-> (S)-2-Acetolactate + H+ + NADPH in the cytosol. ketol-acid reductoisomerase (2,3-dihydroxy-3-methylbutanoate) (EC 1.1.1.86), encoded by (g.213837.CDS.4165 or g.213837.CDS.1131) or (g.213837.CDS.4165 or g.213837.CDS.1131).
- (S)-2-Acetolactate <-> 2-Oxo-3-hydroxyisovalerate in the cytosol. (S)-2-Acetolactate isomerase (EC 5.4.99.3, 1.1.1.86), encoded by g.213837.CDS.1131 or g.213837.CDS.4165.
- (R)-2,3-Dihydroxy-3-methylbutanoate + NADP+ <-> 2-Oxo-3-hydroxyisovalerate + H+ + NADPH in the cytosol. ketol-acid reductoisomerase (2,3-dihydroxy-3-methylbutanoate) (EC 1.1.1.86), encoded by (g.213837.CDS.1131 or g.213837.CDS.4165) or (g.213837.CDS.4165 or g.213837.CDS.1131).
- H2O + L-leucine + NAD+ -> 4-methyl-2-oxopentanoate + H+ + NADH + Ammonium in the cytosol. L-leucine:NAD+ oxidoreductase(deaminating) irreversible, encoded by g.213837.CDS.3311.
- H2O + L-isoleucine + NAD+ -> 3-methyl-2-oxopentanoate + H+ + NADH + Ammonium in the cytosol. ile-L[c]:nad[c]+ oxidoreductase(deaminating) irreversible, encoded by g.213837.CDS.3311.
- 2-methylacetoacetyl-CoA(4-) + CoA -> Acetyl-CoA + Propanoyl-CoA in the cytosol. 2-Methylacetyl-CoA thiolase (EC 2.3.1.16), encoded by g.213837.CDS.4866 or (g.213837.CDS.3896 or g.213837.CDS.2837 or g.213837.CDS.3636).
- CoA + 3-oxopropanoate + NAD+ -> Acetyl-CoA + CO2 + NADH in the cytosol. methylmalonate-semialdehyde dehydrogenase (malonic semialdehyde) (EC 1.2.1.27), encoded by g.213837.CDS.3776.

Genes: g.213837.CDS.4165, g.213837.CDS.1131, g.213837.CDS.3559, g.213837.CDS.1373, g.213837.CDS.3092, g.213837.CDS.3702, g.213837.CDS.4257, g.213837.CDS.4862, g.213837.CDS.1460, g.213837.CDS.4025, g.213837.CDS.1340, g.213837.CDS.3871, g.213837.CDS.3993, g.213837.CDS.1417, g.213837.CDS.5524, g.213837.CDS.5234, g.213837.CDS.4728, g.213837.CDS.983, g.213837.CDS.3232, g.213837.CDS.4607, g.213837.CDS.472, g.213837.CDS.3225, g.213837.CDS.4086, g.213837.CDS.1493, g.213837.CDS.3653, g.213837.CDS.1851, g.213837.CDS.3700, g.213837.CDS.4754, g.213837.CDS.1935, g.213837.CDS.4404, g.213837.CDS.4489, g.213837.CDS.4133, g.213837.CDS.3311, g.213837.CDS.4866, g.213837.CDS.3896, g.213837.CDS.2837, g.213837.CDS.3636, g.213837.CDS.4670, g.213837.CDS.4891, g.213837.CDS.4596, g.213837.CDS.3776